Protoheme biosynthesis in Melittangium boletus DSM 14713

Class: Porphyrin-containing compound metabolism. Proteins placed by automatic annotation (unreviewed entries).

Sub-pathway: protoheme from protoporphyrin-IX
Step 1 of 1: protoporphyrin ferrochelatase (EC 4.98.1.1); coproporphyrin ferrochelatase (EC 4.99.1.9). Genes: hemH (MEBOL_005088, A0A250IIP5)
  heme b + 2 H(+) = protoporphyrin IX + Fe(2+) [RHEA:22584]
  Fe-coproporphyrin III + 2 H(+) = coproporphyrin III + Fe(2+) [RHEA:49572]
